Organism: Petunia axillaris
Source: MapMan bin assignment (PLAZA 5.0)

Genes assigned to this bin (6):
Peaxi162Scf00003g05351, Peaxi162Scf00542g00032, Peaxi162Scf00607g00051, Peaxi162Scf00706g00066, Peaxi162Scf00815g00015, Peaxi162Scf00912g00137

MapMan bin: Protein homeostasis > protein quality control > ribosome-associated chaperone activities > NAC chaperone heterodimer > subunit alpha
Identifier: 19.1.2.1.1
Parent bin: Protein homeostasis > protein quality control > ribosome-associated chaperone activities > NAC chaperone heterodimer
